Pathway: Citrate cycle (TCA cycle) - Candidatus Fokinia solitaria
KEGG pathway fso00020
Organism: Candidatus Fokinia solitaria (Prokaryotes > Bacteria > Alphaproteobacteria > Fokinia)
Genes are placed on KEGG's reference pathway by orthology. The organism may not use every step.
Class: Metabolism > Carbohydrate metabolism

[Pyruvate oxidation, pyruvate => acetyl-CoA (module M00307, complete in this genome)]
1. Pyruvate + Thiamin diphosphate => 2-(alpha-Hydroxyethyl)thiamine diphosphate. Pyruvate + Thiamin diphosphate <=> 2-(alpha-Hydroxyethyl)thiamine diphosphate + CO2 (R00014, EC 1.2.4.1). Catalysed by pyruvate dehydrogenase E1 component subunit alpha: Fsol_00618; pyruvate dehydrogenase E1 component subunit beta: Fsol_00731.
2. 2-(alpha-Hydroxyethyl)thiamine diphosphate + Enzyme N6-(lipoyl)lysine <=> [Dihydrolipoyllysine-residue acetyltransferase] S-acetyldihydrolipoyllysine + Thiamin diphosphate (R03270, EC 1.2.4.1). Catalysed by pyruvate dehydrogenase E1 component subunit alpha: Fsol_00618; pyruvate dehydrogenase E1 component subunit beta: Fsol_00731.
3. [Dihydrolipoyllysine-residue acetyltransferase] S-acetyldihydrolipoyllysine <=> Acetyl-CoA + Enzyme N6-(dihydrolipoyl)lysine. Acetyl-CoA + Enzyme N6-(dihydrolipoyl)lysine <=> CoA + [Dihydrolipoyllysine-residue acetyltransferase] S-acetyldihydrolipoyllysine (R02569, EC 2.3.1.12). Catalysed by pyruvate dehydrogenase E2 component (dihydrolipoyllysine-residue acetyltransferase): Fsol_00422.
  Alternative to steps 1-3: Pyruvate => Acetyl-CoA. Pyruvate + CoA + NAD+ <=> Acetyl-CoA + CO2 + NADH + H+ (R00209, EC 1.2.1.104). Catalysed by pyruvate dehydrogenase E1 component subunit alpha: Fsol_00618; pyruvate dehydrogenase E1 component subunit beta: Fsol_00731; dihydrolipoyl dehydrogenase: Fsol_00635, Fsol_00215; pyruvate dehydrogenase E2 component (dihydrolipoyllysine-residue acetyltransferase): Fsol_00422.
4. Enzyme N6-(dihydrolipoyl)lysine <=> Enzyme N6-(lipoyl)lysine. Enzyme N6-(dihydrolipoyl)lysine + NAD+ <=> Enzyme N6-(lipoyl)lysine + NADH + H+ (R07618, EC 1.8.1.4). Catalysed by dihydrolipoyl dehydrogenase: Fsol_00635, Fsol_00215.

[Modules complete in this genome]
  Pyruvate oxidation, pyruvate => acetyl-CoA (M00307)
